Organism: Zea mays
Source: MapMan bin assignment (PLAZA 5.0)

Genes assigned to this bin (18):
LOC103640501, LOC103653136, LOC100501771, Zm00001eb072160, LOC100286152, Zm00001eb305340, Zm00001eb059530, Zm00001eb236290, Zm00001eb336540, Zm00001eb037130, LOC103626089, Zm00001eb206270, Zm00001eb075590, Zm00001eb421440, Zm00001eb052920, Zm00001eb154880, Zm00001eb386780, Zm00001eb242160

MapMan bin: Redox homeostasis > ascorbate-based redox regulation > ascorbate metabolism > L-gulose and D-gluconorate biosynthesis pathways > L-gulono-1,4-lactone oxidase (GULLO)
Identifier: 10.5.6.2.1
Parent bin: Redox homeostasis > ascorbate-based redox regulation > ascorbate metabolism > L-gulose and D-gluconorate biosynthesis pathways
